One subsystem of EMBL GEMs Vibrio navarrensis ATCC 51183, a genome-scale metabolic model of Vibrio navarrensis ATCC 51183: 7 reactions and 5 genes.
The model file names no subsystems; reactions are grouped by the subsystem or pathway that their identifiers have in BiGG, VMH, KEGG or MetaCyc, so a group may be only a fragment of its pathway.

1. Palmitoyl CoA desaturase  n C160CoA   n C161CoA, EC 1.14.19.1
   H+ + Nicotinamide adenine dinucleotide phosphate - reduced + O2 + Palmitoyl-CoA (n-C16:0CoA) -> 2 H2O + Hexadecenoyl-CoA (n-C16:1CoA) + Nicotinamide adenine dinucleotide phosphate  (cytosol)
   Genes: EA26_RS11740

2. Stearoyl CoA desaturase  n C180CoA   n C181CoA, EC 1.14.19.1
   H+ + Nicotinamide adenine dinucleotide phosphate - reduced + O2 + Stearoyl-CoA (n-C18:0CoA) -> 2 H2O + Nicotinamide adenine dinucleotide phosphate + Octadecenoyl-CoA (n-C18:1CoA)  (cytosol)
   Genes: EA26_RS11740

3. Fatty acid oxidation (tetradecanoate)
   ATP + 7 Coenzyme A + 6 Flavin adenine dinucleotide oxidized + 6 H2O + 6 Nicotinamide adenine dinucleotide + Tetradecanoate (n-C14:0) -> 7 Acetyl-CoA + AMP + 6 Flavin adenine dinucleotide reduced + 6 H+ + 6 Nicotinamide adenine dinucleotide - reduced + Diphosphate  (cytosol)
   Genes: fadB and fadA and fadD and fadE

4. PLIPA1E160, EC 3.1.1.32
   H2O + Phosphatidylethanolamine (dihexadecanoyl, n-C16:0) -> 2-Acyl-sn-glycero-3-phosphoethanolamine (n-C16:0) + H+ + Hexadecanoate (n-C16:0)  (cytosol)

5. Fatty acid oxidation (n-C16:0)
   ATP + 8 Coenzyme A + 7 Flavin adenine dinucleotide oxidized + 7 H2O + Hexadecanoate (n-C16:0) + 7 Nicotinamide adenine dinucleotide -> 8 Acetyl-CoA + AMP + 7 Flavin adenine dinucleotide reduced + 7 H+ + 7 Nicotinamide adenine dinucleotide - reduced + Diphosphate  (cytosol)
   Genes: fadB and fadA and fadD and fadE

6. PLIPA1E180, EC 3.1.1.32
   H2O + Phosphatidylethanolamine (dioctadecanoyl, n-C18:0) -> 2-Acyl-sn-glycero-3-phosphoethanolamine (n-C18:0) + H+ + Octadecanoate (n-C18:0)  (cytosol)

7. Fatty acid oxidation (octadecanoate)
   ATP + 9 Coenzyme A + 8 Flavin adenine dinucleotide oxidized + 8 H2O + 8 Nicotinamide adenine dinucleotide + Octadecanoate (n-C18:0) -> 9 Acetyl-CoA + AMP + 8 Flavin adenine dinucleotide reduced + 8 H+ + 8 Nicotinamide adenine dinucleotide - reduced + Diphosphate  (cytosol)
   Genes: fadB and fadA and fadD and fadE

Subsystem: Fatty Acid Metabolism